Butanoate metabolism - Syntrophomonas wolfei
KEGG pathway swo00650
Organism: Syntrophomonas wolfei (Prokaryotes > Bacteria > Clostridia > Syntrophomonas)
Projected from a reference pathway through KEGG orthologs, so not all of it need apply to this organism.
Class: Metabolism > Carbohydrate metabolism

[Reactions]
Acetyl-CoA <=> Acetoacetyl-CoA. 2 Acetyl-CoA <=> CoA + Acetoacetyl-CoA (R00238, EC 2.3.1.9). Catalysed by acetyl-CoA C-acetyltransferase: Swol_0308, Swol_0675, Swol_0789, Swol_1486, Swol_1934, Swol_2051.
Propan-2-ol <=> Acetone. Propan-2-ol + NAD+ <=> Acetone + NADH + H+ (R10703, EC 1.1.1.-). Catalysed by alcohol dehydrogenase: Swol_1727.
Pyruvate => Acetyl-CoA. Acetyl-CoA + Formate <=> CoA + Pyruvate (R00212, EC 2.3.1.54). Catalysed by formate C-acetyltransferase: Swol_1048.
Pyruvate => (S)-2-Acetolactate. (S)-2-Acetolactate + CO2 <=> 2 Pyruvate (R00226, EC 2.2.1.6). Catalysed by acetolactate synthase I/II/III large subunit: Swol_2146; acetolactate synthase I/III small subunit: Swol_2145.
Pyruvate => Acetyl-CoA. 2 Reduced ferredoxin + Acetyl-CoA + CO2 + 2 H+ <=> 2 Oxidized ferredoxin + Pyruvate + CoA (R01196, EC 1.2.7.1, 1.2.7.11). Catalysed by pyruvate ferredoxin oxidoreductase alpha subunit: Swol_1375, Swol_2235; pyruvate ferredoxin oxidoreductase beta subunit: Swol_1374, Swol_2234; pyruvate ferredoxin oxidoreductase delta subunit: Swol_1376, Swol_2236; pyruvate ferredoxin oxidoreductase gamma subunit: Swol_1377, Swol_2237; 2-oxoglutarate/2-oxoacid ferredoxin oxidoreductase subunit alpha: Swol_0036, Swol_1400; 2-oxoglutarate/2-oxoacid ferredoxin oxidoreductase subunit beta: Swol_0037, Swol_1399.
Crotonoyl-CoA <=> (S)-3-Hydroxybutanoyl-CoA. (S)-3-Hydroxybutanoyl-CoA <=> Crotonoyl-CoA + H2O (R03026, EC 4.2.1.150). Catalysed by short-chain-enoyl-CoA hydratase: Swol_0650, Swol_0790, Swol_1484, Swol_1936, Swol_2031, Swol_2566.
(S)-3-Hydroxybutanoyl-CoA <=> Acetoacetyl-CoA. (S)-3-Hydroxybutanoyl-CoA + NADP+ <=> Acetoacetyl-CoA + NADPH + H+ (R01976, EC 1.1.1.157). Catalysed by 3-hydroxybutyryl-CoA dehydrogenase: Swol_0307, Swol_0435, Swol_0791, Swol_1171, Swol_1485, Swol_1935, Swol_2030.
(R)-3-Hydroxybutanoyl-CoA <=> Crotonoyl-CoA. (R)-3-Hydroxybutanoyl-CoA <=> Crotonoyl-CoA + H2O (R03027, EC 4.2.1.55). Catalysed by 3-hydroxybutyryl-CoA dehydratase: Swol_1242, Swol_1355, Swol_1356.
(R)-3-Hydroxybutanoyl-CoA <=> Poly-beta-hydroxybutyrate. n (R)-3-Hydroxybutanoyl-CoA <=> Poly-beta-hydroxybutyrate + n CoA (R04254, EC 2.3.1.304). Catalysed by poly[(R)-3-hydroxyalkanoate] polymerase subunit PhaC: Swol_1099, Swol_1145, Swol_1241.
2-Hydroxyglutarate <=> 2-Hydroxyglutaryl-CoA. Acetyl-CoA + 2-Hydroxyglutarate <=> Acetate + 2-Hydroxyglutaryl-CoA (R04000, EC 2.8.3.12). Catalysed by glutaconate CoA-transferase, subunit B: Swol_1481.
